Ubiquinone biosynthesis in Marinicella litoralis

Class: Cofactor biosynthesis. Proteins placed by automatic annotation (unreviewed entries).

Member: 4-hydroxybenzoate polyprenyltransferase (EC 2.5.1.39). Genes: ubiA (C8D91_2269, A0A4R6XG52)
  all-trans-octaprenyl diphosphate + 4-hydroxybenzoate = 4-hydroxy-3-(all-trans-octaprenyl)benzoate + diphosphate [RHEA:27782]
Member: 2-methoxy-6-polyprenyl-1,4-benzoquinol methylase (EC 2.1.1.201); demethylmenaquinone methyltransferase (EC 2.1.1.163). Genes: ubiE (C8D91_1001, A0A4R6XVR5)
  a 2-methoxy-6-(all-trans-polyprenyl)benzene-1,4-diol + S-adenosyl-L-methionine = a 5-methoxy-2-methyl-3-(all-trans-polyprenyl)benzene-1,4-diol + S-adenosyl-L-homocysteine + H(+) [RHEA:28286]
  a 2-demethylmenaquinol + S-adenosyl-L-methionine = a menaquinol + S-adenosyl-L-homocysteine + H(+) [RHEA:42640]
Member: 3-demethylubiquinol 3-O-methyltransferase (EC 2.1.1.64); 2-polyprenyl-6-hydroxyphenol methylase (EC 2.1.1.222). Genes: ubiG (C8D91_0533, A0A4R6XYF0)
  a 3-demethylubiquinol + S-adenosyl-L-methionine = a ubiquinol + S-adenosyl-L-homocysteine + H(+) [RHEA:44380]
  a 3-(all-trans-polyprenyl)benzene-1,2-diol + S-adenosyl-L-methionine = a 2-methoxy-6-(all-trans-polyprenyl)phenol + S-adenosyl-L-homocysteine + H(+) [RHEA:31411]
Member: 3-demethoxyubiquinol 3-hydroxylase (EC 1.14.99.60). Genes: coq7 (C8D91_2406, A0A4R6XGG1)
  a 5-methoxy-2-methyl-3-(all-trans-polyprenyl)benzene-1,4-diol + AH2 + O2 = a 3-demethylubiquinol + A + H2O [RHEA:50908]
Other members. Genes: C8D91_2746 (A0A4R6XF32), C8D91_2745 (A0A4R6XLB6), ubiK (C8D91_1478, A0A4R6XR87), C8D91_1003 (A0A4R6XRJ3), ubiJ (C8D91_1002, A0A4V3DIL1)
